Endocrine resistance - Camelus ferus (Wild Bactrian camel)
KEGG pathway cfr01522
Organism: Camelus ferus (Wild Bactrian camel) (Eukaryotes > Animals > Mammals > Artiodactyla)
The steps and any description are KEGG's general ones. This genome's genes are matched to them by orthology.
Class: Human Diseases > Drug resistance: antineoplastic

## Interactions and regulation (reference wiring, genes placed by orthology)
Key: -> activation, -| inhibition, => induced expression, =| repressed expression, --- binding, -+- dissociation, ..> indirect effect, -/- lost interaction, ... state change.
Endoxifen -| ESR1/ESR2
Fulvestrant (JAN/USP/INN) -| ESR1/ESR2
Estradiol-17beta -/- ESR1/ESR2
ESR1/ESR2 --- NCOA3 group (NCOA3, MED1, CARM1, 102512851 [CARM1])
Estradiol-17beta -> GPER1
GPER1 -> 102509921 [GNAS]/102513869 [GNAS]
102509921 [GNAS]/102513869 [GNAS] -> SRC; ADCY1 group (ADCY1, ADCY2, ADCY3, ADCY4, ADCY5, ADCY6, ADCY7, ADCY8, ADCY9)
SRC -> MMP2/MMP9
MMP2/MMP9 -> HBEGF
HBEGF -> HBEGF
HBEGF -> EGFR
EGFR -> SHC1 group (SHC1, SHC2, SHC3, SHC4); PIK3CD group (PIK3CD, PIK3CB, PIK3CA, PIK3R2, PIK3R1, 102505690 [PIK3R1_2_3])
SHC1 group -> GRB2
GRB2 -> SOS1/SOS2
SOS1/SOS2 -> HRAS/KRAS/NRAS
HRAS/KRAS/NRAS -> ARAF/BRAF/RAF1
ARAF/BRAF/RAF1 -> MAP2K1/MAP2K2 (phosphorylation)
MAP2K1/MAP2K2 -> MAPK1/MAPK3 (phosphorylation)
MAPK1/MAPK3 -> JUN; FOS (phosphorylation)
PIK3CD group -> AKT2 group (AKT2, AKT3, AKT1, 102519101 [AKT]) (indirect effect)
AKT2 group -> MTOR (indirect effect)
MTOR -> RPS6KB1/RPS6KB2
RPS6KB1/RPS6KB2 -> NCOA3 group; ESR1/ESR2; FOS/JUN/SP1 (phosphorylation)
NCOA3 group --- FOS/JUN/SP1
ADCY1 group -> 3',5'-Cyclic AMP
3',5'-Cyclic AMP -> PRKACB/PRKACA
PRKACB/PRKACA -| ARAF/BRAF/RAF1 (phosphorylation)
PRKACB/PRKACA -> ESR1/ESR2; NCOA3 group; FOS/JUN/SP1; RPS6KB1/RPS6KB2 (phosphorylation)
ESR1/ESR2 --- NCOR1
IGF1 -> IGF1R
IGF1R -> SHC1 group; PIK3CD group
GPER1 --- SRC
Tamoxifen (INN) -> GPER1
ERBB2 -> SHC1 group; PIK3CD group
NCOA3 group --- SRC
SRC -> ESR1/ESR2; NCOA3 group; FOS/JUN/SP1 (phosphorylation)
MAPK14 group (MAPK14, MAPK13, MAPK12, MAPK11) -> ESR1/ESR2; NCOA3 group; FOS/JUN/SP1 (phosphorylation)
JAG1/JAG2 -> NOTCH1 group (NOTCH1, NOTCH2, NOTCH3, NOTCH4)
BCL2 -| 102512073 [BAX]; BAD; BIK
MAPK8/MAPK10/MAPK9 -> ESR1/ESR2; NCOA3 group; FOS/JUN/SP1 (phosphorylation)
MDM2 -| TP53
TP53 -> 102517211 [CDKN2A]; CDKN2C; CDKN1A; CDKN1B
CDKN1A -| CDK4
CDK4 -| RB1
RB1 -| E2F1/E2F2/E2F3
102517211 [CDKN2A] -| CDK4
CDKN1B -| CDK4
CDKN2C -| CDK4
CCND1 -> CDK4
DLL4/DLL3/DLL1 -> NOTCH1 group

## Genes
PIK3CD (102518643): LOW QUALITY PROTEIN: phosphatidylinositol 4,5-bisphosphate 3-kinase catalytic subunit delta isoform [K00922; EC 2.7.1.153]
PIK3CB (102519994): phosphatidylinositol 4,5-bisphosphate 3-kinase catalytic subunit beta isoform [K00922; EC 2.7.1.153]
PIK3CA (102523502): phosphatidylinositol 4,5-bisphosphate 3-kinase catalytic subunit alpha isoform [K00922; EC 2.7.1.153]
MMP2 (102521167): 72 kDa type IV collagenase isoform X1 [K01398; EC 3.4.24.24]
MMP9 (102509767): matrix metalloproteinase-9 [K01403; EC 3.4.24.35]
CDK4 (102522300): cyclin-dependent kinase 4 [K02089; EC 2.7.11.22]
BAD (102523295): bcl2-associated agonist of cell death isoform X2 [K02158]
102512073: ferritin light chain isoform X1 [K02159]
BCL2 (102518434): apoptosis regulator Bcl-2 isoform X1 [K02161]
NOTCH1 (102515615): LOW QUALITY PROTEIN: neurogenic locus notch homolog protein 1 [K02599]
102505690: phosphoinositide-3-kinase regulatory subunit alpha/beta/delta [K02649]
PIK3R2 (102513205): phosphatidylinositol 3-kinase regulatory subunit beta isoform X1 [K02649]
PIK3R1 (102520923): phosphatidylinositol 3-kinase regulatory subunit alpha isoform X2 [K02649]
HRAS (102524334): GTPase HRas isoform X1 [K02833]
SOS1 (102507247): son of sevenless homolog 1 isoform X1 [K03099]
SOS2 (102517014): son of sevenless homolog 2 [K03099]
GPER1 (102519542): G-protein coupled estrogen receptor 1 [K04246]
PRKACB (102506255): cAMP-dependent protein kinase catalytic subunit beta isoform X1 [K04345; EC 2.7.11.11]
PRKACA (102508985): cAMP-dependent protein kinase catalytic subunit alpha [K04345; EC 2.7.11.11]
EGFR (102504272): LOW QUALITY PROTEIN: epidermal growth factor receptor [K04361; EC 2.7.10.1]
GRB2 (102515306): growth factor receptor-bound protein 2 [K04364]
BRAF (102524100): serine/threonine-protein kinase B-raf [K04365; EC 2.7.11.1]
RAF1 (102517521): RAF proto-oncogene serine/threonine-protein kinase isoform X1 [K04366; EC 2.7.11.1]
MAP2K1 (102515937): dual specificity mitogen-activated protein kinase kinase 1 [K04368; EC 2.7.12.2]
MAP2K2 (102511209): dual specificity mitogen-activated protein kinase kinase 2 isoform X1 [K04369; EC 2.7.12.2]
MAPK1 (102517586): mitogen-activated protein kinase 1 [K04371; EC 2.7.11.24]
MAPK3 (102521659): mitogen-activated protein kinase 3 [K04371; EC 2.7.11.24]
FOS (102519397): proto-oncogene c-Fos [K04379]
MAPK8 (102503577): mitogen-activated protein kinase 8 isoform X1 [K04440; EC 2.7.11.24]
MAPK10 (102509448): mitogen-activated protein kinase 10 isoform X1 [K04440; EC 2.7.11.24]
MAPK9 (102518561): mitogen-activated protein kinase 9 isoform X1 [K04440; EC 2.7.11.24]
MAPK14 (102511078): mitogen-activated protein kinase 14 isoform X1 [K04441; EC 2.7.11.24]
MAPK13 (102511298): mitogen-activated protein kinase 13 isoform X1 [K04441; EC 2.7.11.24]
MAPK12 (102516847): mitogen-activated protein kinase 12 isoform X1 [K04441; EC 2.7.11.24]
MAPK11 (102519781): mitogen-activated protein kinase 11 [K04441; EC 2.7.11.24]
JUN (102516943): transcription factor AP-1 [K04448]
TP53 (102524476): cellular tumor antigen p53 [K04451]
AKT2 (102503460): RAC-beta serine/threonine-protein kinase isoform X1 [K04456; EC 2.7.11.1]
AKT3 (102515350): RAC-gamma serine/threonine-protein kinase isoform X1 [K04456; EC 2.7.11.1]
102519101: RAC-gamma serine\/threonine-protein kinase-like [K04456; EC 2.7.11.1]
AKT1 (106729149): LOW QUALITY PROTEIN: RAC-alpha serine/threonine-protein kinase [K04456; EC 2.7.11.1]
CCND1 (102518309): G1/S-specific cyclin-D1 [K04503]
102509921: neuroendocrine secretory protein 55 [K04632]
102513869: guanine nucleotide-binding protein G(s) subunit alpha isoform X1 [K04632]
NCOR1 (102518187): nuclear receptor corepressor 1 isoform X1 [K04650]
SP1 (102520683): transcription factor Sp1 [K04684]
RPS6KB1 (102511731): ribosomal protein S6 kinase beta-1 isoform X1 [K04688; EC 2.7.11.1]
RPS6KB2 (102518322): LOW QUALITY PROTEIN: ribosomal protein S6 kinase beta-2 [K04688; EC 2.7.11.1]
ERBB2 (102519604): receptor tyrosine-protein kinase erbB-2 [K05083; EC 2.7.10.1]
IGF1R (102524338): insulin-like growth factor 1 receptor isoform X1 [K05087; EC 2.7.10.1]
IGF1 (102506236): insulin-like growth factor I isoform X1 [K05459]
ABCB11 (102507073): LOW QUALITY PROTEIN: bile salt export pump [K05664]
SRC (102520048): proto-oncogene tyrosine-protein kinase Src isoform X1 [K05704; EC 2.7.10.2]
102512851: histone-arginine methyltransferase CARM1-like isoform X1 [K05931; EC 2.1.1.319]
CARM1 (102519241): histone-arginine methyltransferase CARM1 isoform X1 [K05931; EC 2.1.1.319]
DLL4 (102510495): delta-like protein 4 [K06051]
DLL3 (102511280): delta-like protein 3 [K06051]
DLL1 (102513087): delta-like protein 1 isoform X1 [K06051]
JAG1 (102511823): protein jagged-1 [K06052]
SHC1 (102524489): SHC-transforming protein 1 isoform X1 [K06279]
RB1 (102516870): retinoblastoma-associated protein isoform X1 [K06618]
E2F3 (102513737): transcription factor E2F3 isoform X1 [K06620]
102517211: cyclin-dependent kinase inhibitor 2A [K06621]
CDKN2C (102507152): cyclin-dependent kinase inhibitor 2C [K06622]
CDKN1B (102518884): cyclin-dependent kinase inhibitor 1B [K06624]
CDKN1A (102509404): cyclin-dependent kinase inhibitor 1 isoform X2 [K06625]
MDM2 (102522420): E3 ubiquitin-protein ligase Mdm2 isoform X1 [K06643; EC 2.3.2.27]
MTOR (102510836): serine/threonine-protein kinase mTOR isoform X1 [K07203; EC 2.7.11.1]
KRAS (102516372): GTPase KRas isoform X1 [K07827]
NRAS (102509562): GTPase NRas [K07828]
ADCY1 (102517882): LOW QUALITY PROTEIN: adenylate cyclase type 1 [K08041; EC 4.6.1.1]
ADCY2 (102510993): adenylate cyclase type 2 isoform X1 [K08042; EC 4.6.1.1]
ADCY3 (102512950): adenylate cyclase type 3 isoform X1 [K08043; EC 4.6.1.1]
ADCY4 (102524031): adenylate cyclase type 4 isoform X1 [K08044; EC 4.6.1.1]
ADCY5 (102503785): adenylate cyclase type 5 isoform X1 [K08045; EC 4.6.1.1]
ADCY6 (102519611): adenylate cyclase type 6 isoform X1 [K08046; EC 4.6.1.1]
ADCY7 (102524614): adenylate cyclase type 7 isoform X1 [K08047; EC 4.6.1.1]
ADCY8 (102521259): adenylate cyclase type 8 isoform X1 [K08048; EC 4.6.1.1]
ADCY9 (102505261): LOW QUALITY PROTEIN: adenylate cyclase type 9 [K08049; EC 4.6.1.1]
HBEGF (102510168): proheparin-binding EGF-like growth factor [K08523]
ESR1 (102519728): estrogen receptor isoform X1 [K08550]
ESR2 (102504310): estrogen receptor beta isoform X3 [K08551]
ARAF (102506774): serine/threonine-protein kinase A-Raf isoform X1 [K08845; EC 2.7.11.1]
E2F2 (102515523): transcription factor E2F2 [K09389]
NCOA3 (102516884): nuclear receptor coactivator 3 isoform X1 [K11256; EC 2.3.1.48]
MED1 (102521773): mediator of RNA polymerase II transcription subunit 1 isoform X1 [K15144]
SHC2 (102506382): SHC-transforming protein 2 isoform X1 [K17447]
SHC3 (102508169): SHC-transforming protein 3 [K17448]
SHC4 (102517753): SHC-transforming protein 4 [K17449]
E2F1 (102517851): transcription factor E2F1 [K17454]
BIK (106728763): Bcl-2-interacting killer [K18452]
NOTCH2 (102517418): LOW QUALITY PROTEIN: neurogenic locus notch homolog protein 2 [K20994]
NOTCH3 (102522765): neurogenic locus notch homolog protein 3 [K20995]
NOTCH4 (102507311): neurogenic locus notch homolog protein 4 isoform X1 [K20996]
JAG2 (102514490): protein jagged-2 isoform X1 [K21635]
